RNA polymerase - Tremella mesenterica
KEGG pathway tms03020
Organism: Tremella mesenterica (Eukaryotes > Fungi > Basidiomycetes > Tremellomycetes)
Derived from the reference map by orthology, which does not show that the pathway is active here.
Class: Genetic Information Processing > Transcription

[Genes]
* TREMEDRAFT_70991: hypothetical protein [K03010; EC 2.7.7.6]
* TREMEDRAFT_40446: hypothetical protein [K03006; EC 2.7.7.6]
* TREMEDRAFT_45370: hypothetical protein [K03011]
* TREMEDRAFT_44159: hypothetical protein [K03008]
* TREMEDRAFT_62158: hypothetical protein [K03012]
* TREMEDRAFT_71846: hypothetical protein [K03015]
* TREMEDRAFT_29252: hypothetical protein [K03017]
* TREMEDRAFT_29095: hypothetical protein [K03021; EC 2.7.7.6]
* TREMEDRAFT_72470: hypothetical protein [K03018; EC 2.7.7.6]
* TREMEDRAFT_71650: hypothetical protein [K03020]
* TREMEDRAFT_34640: hypothetical protein [K03027]
* TREMEDRAFT_74583: hypothetical protein [K03023]
* TREMEDRAFT_24620: hypothetical protein [K03026]
* TREMEDRAFT_29606: hypothetical protein [K14721]
* TREMEDRAFT_74612: hypothetical protein [K03025]
* TREMEDRAFT_42634: hypothetical protein [K03022]
* TREMEDRAFT_24045: hypothetical protein [K03019]
* TREMEDRAFT_26611: hypothetical protein [K02999; EC 2.7.7.6]
* TREMEDRAFT_29871: hypothetical protein [K03000]
* TREMEDRAFT_63917: hypothetical protein [K03004]
* TREMEDRAFT_62362: hypothetical protein [K03005]
* TREMEDRAFT_29545: hypothetical protein [K03013]
* TREMEDRAFT_60336: hypothetical protein [K03014]
* TREMEDRAFT_24691: hypothetical protein [K03016]
* TREMEDRAFT_29645: hypothetical protein [K03007]
